Organism: Oryza nivara
Source: PlantRegMap
Method: promoter scan with the factor's binding motif, no further support

Genes with the motif in their promoter (228):
EPlONIG00000000093, EPlONIG00000000277, EPlONIG00000000662, EPlONIG00000000668, EPlONIG00000000691, EPlONIG00000000811, EPlONIG00000000894, EPlONIG00000001431, ONIVA01G02970, ONIVA01G03400, ONIVA01G04100, ONIVA01G04410, ONIVA01G09380, ONIVA01G10440, ONIVA01G10450, ONIVA01G10570, ONIVA01G11420, ONIVA01G12000, ONIVA01G12650, ONIVA01G16150, ONIVA01G16270, ONIVA01G16320, ONIVA01G16590, ONIVA01G19450, ONIVA01G21470,
ONIVA01G22160, ONIVA01G23740, ONIVA01G24770, ONIVA01G27920, ONIVA01G33730, ONIVA01G35830, ONIVA01G39570, ONIVA01G42350, ONIVA01G43370, ONIVA01G47090, ONIVA01G47670, ONIVA01G48650, ONIVA01G49800, ONIVA01G50270, ONIVA01G51410, ONIVA01G52110, ONIVA02G00660, ONIVA02G01680, ONIVA02G07130, ONIVA02G07600, ONIVA02G07800, ONIVA02G11860, ONIVA02G12560, ONIVA02G12690, ONIVA02G13540,
ONIVA02G15900, ONIVA02G18360, ONIVA02G18580, ONIVA02G18610, ONIVA02G20090, ONIVA02G21530, ONIVA02G28630, ONIVA02G31450, ONIVA02G32610, ONIVA02G35450, ONIVA02G35810, ONIVA02G38210, ONIVA02G39870, ONIVA02G40520, ONIVA03G00890, ONIVA03G01370, ONIVA03G03150, ONIVA03G05580, ONIVA03G07510, ONIVA03G08240, ONIVA03G08480, ONIVA03G12790, ONIVA03G14910, ONIVA03G15640, ONIVA03G15820,
ONIVA03G16900, ONIVA03G17570, ONIVA03G19500, ONIVA03G23410, ONIVA03G23870, ONIVA03G24040, ONIVA03G25770, ONIVA03G26000, ONIVA03G29100, ONIVA03G29280, ONIVA03G29500, ONIVA03G31330, ONIVA03G33200, ONIVA03G34320, ONIVA03G35140, ONIVA03G37260, ONIVA03G38470, ONIVA03G39390, ONIVA03G41880, ONIVA03G42020, ONIVA03G43110, ONIVA03G44070, ONIVA04G02760, ONIVA04G03470, ONIVA04G06710,
ONIVA04G08080, ONIVA04G09110, ONIVA04G10720, ONIVA04G12430, ONIVA04G12850, ONIVA04G12900, ONIVA04G18830, ONIVA04G20230, ONIVA04G24190, ONIVA04G25400, ONIVA04G29640, ONIVA04G29650, ONIVA05G03120, ONIVA05G03200, ONIVA05G04180, ONIVA05G05630, ONIVA05G05700, ONIVA05G05720, ONIVA05G11410, ONIVA05G12320, ONIVA05G12440, ONIVA05G13540, ONIVA05G13740, ONIVA05G14160, ONIVA05G17240,
ONIVA05G19470, ONIVA05G26230, ONIVA05G29510, ONIVA05G30130, ONIVA06G00350, ONIVA06G02380, ONIVA06G02660, ONIVA06G03200, ONIVA06G04730, ONIVA06G06920, ONIVA06G09500, ONIVA06G11160, ONIVA06G14530, ONIVA06G16620, ONIVA06G16870, ONIVA06G18310, ONIVA06G18330, ONIVA07G00540, ONIVA07G02890, ONIVA07G03330, ONIVA07G06020, ONIVA07G06260, ONIVA07G06680, ONIVA07G09370, ONIVA07G15090,
ONIVA07G15380, ONIVA07G16990, ONIVA07G17850, ONIVA07G23790, ONIVA07G24990, ONIVA07G25160, ONIVA07G26950, ONIVA08G08470, ONIVA08G09680, ONIVA08G13090, ONIVA08G14290, ONIVA08G14340, ONIVA08G16980, ONIVA08G17710, ONIVA08G17720, ONIVA08G18540, ONIVA08G21920, ONIVA08G22900, ONIVA08G24010, ONIVA08G26310, ONIVA09G00390, ONIVA09G09070, ONIVA09G10110, ONIVA09G10360, ONIVA09G11990,
ONIVA09G13340, ONIVA09G15850, ONIVA09G18250, ONIVA09G18740, ONIVA09G19990, ONIVA10G02810, ONIVA10G06100, ONIVA10G07110, ONIVA10G10210, ONIVA10G14990, ONIVA10G17050, ONIVA10G17860, ONIVA10G19790, ONIVA10G20310, ONIVA10G20810, ONIVA10G21020, ONIVA11G01140, ONIVA11G02350, ONIVA11G03250, ONIVA11G03290, ONIVA11G05770, ONIVA11G05830, ONIVA11G09420, ONIVA11G12590, ONIVA11G12620,
ONIVA11G16590, ONIVA11G16780, ONIVA11G16970, ONIVA11G17180, ONIVA11G18100, ONIVA11G21370, ONIVA11G22480, ONIVA11G22730, ONIVA11G22890, ONIVA11G23330, ONIVA12G00270, ONIVA12G03200, ONIVA12G05450, ONIVA12G08590, ONIVA12G11990, ONIVA12G13120, ONIVA12G13750, ONIVA12G14430, ONIVA12G15310, ONIVA12G15860, ONIVA12G16130, ONIVA12G16350, ONIVA12G17090, ONIVA12G17100, ONIVA12G17130,
ONIVA12G18760, ONIVA12G18870, ONIVA12G18920

Regulon: ONIVA05G01120 targets
